Phytohormone action > auxin > conjugation and degradation > indole-3-acetic acid-amido synthetase
Avicennia marina, MapMan bin assignment (PLAZA 5.0)

Identifier: 11.2.3.1
Parent bin: Phytohormone action > auxin > conjugation and degradation

Genes assigned to this bin (7):
MSTRG.12943 MSTRG.14398 MSTRG.20197 MSTRG.16705 MSTRG.15365 MSTRG.23703 MSTRG.15179
